MapMan bin: RNA processing > organelle machinery > post-transcriptional gene expression regulation > plastidial RNA processing factor (PPR287)
Species: Trifolium pratense
Database: MapMan bin assignment (PLAZA 5.0)
Identifier: 16.11.5.6
Parent bin: RNA processing > organelle machinery > post-transcriptional gene expression regulation

Genes assigned to this bin (1):
- TPR.G4069
